One subsystem of Path2Models BMID000000141739, a genome-scale metabolic model of Coprinopsis cinerea (strain Okayama-7 / 130 / ATCC MYA-4618 / FGSC 9003): 9 reactions and 13 genes.
The model assigns no subsystems; reactions are grouped by the KEGG pathway of their KEGG reaction, so a group may be only a fragment of its pathway. Arrows are two-way because the pipeline did not curate directions.

1. R05916_c, EC 2.4.1.198
   UDP + MNXM9315 ⇌ UDP-N-acetyl-alpha-D-glucosamine(2-) + a 1-phosphatidyl-1D-myo-inositol  (intracellular)
   Genes: CC1G_12486 or CC1G_04310 or CC1G_12637 or CC1G_15724

2. MNXR16366_i, EC 3.5.1.89
   H2O + MNXM9315 ⇌ acetate + MNXM7902  (intracellular)
   Genes: CC1G_11076

3. R05918_c, EC 2.3.-.-
   CoA + MNXM9282 ⇌ MNXM7902 + palmitoyl-CoA  (intracellular)
   Genes: CC1G_09534

4. R05919_c
   Dolichyl phosphate + MNXM9293 ⇌ Dolichyl phosphate D-mannose + MNXM9282  (intracellular)
   Genes: CC1G_01039

5. R05922_c, EC 2.4.1.-
   Dolichyl phosphate D-mannose + MNXM9301 ⇌ MNXM7903 + Dolichyl phosphate  (intracellular)
   Genes: CC1G_13869

6. MNXR60657_i
   sn-glycero-3-phosphoethanolamine zwitterion + MNXM7903 ⇌ MNXM13348 + 1,2-diacyl-sn-glycerol  (intracellular)
   Genes: CC1G_07539 or CC1G_02726

7. MNXR59964_i, EC 2.7.-.-
   1,2-diacyl-sn-glycerol + MNXM9300 ⇌ sn-glycero-3-phosphoethanolamine zwitterion + MNXM9293  (intracellular)
   Genes: CC1G_10660

8. MNXR36357_i
   Dolichyl phosphate + MNXM9266 ⇌ Dolichyl phosphate D-mannose + MNXM7903  (intracellular)
   Genes: CC1G_03546

9. MNXR36237_i, EC 2.4.1.-
   Dolichyl phosphate + MNXM9301 ⇌ Dolichyl phosphate D-mannose + MNXM9300  (intracellular)
   Genes: CC1G_07396

Subsystem: Glycosylphosphatidylinositol(GPI)-anchor biosynthesis